Pathway: Nitrotoluene degradation - Thalassomonas actiniarum
KEGG pathway tact00633
Organism: Thalassomonas actiniarum (Prokaryotes > Bacteria > other Gammaproteobacteria > Thalassomonas)
Derived from the reference map by orthology, which does not show that the pathway is active here.
Class: Metabolism > Xenobiotics biodegradation and metabolism

[Reactions]
* Trinitrotoluene => 4-Hydroxylamino-2,6-dinitrotoluene. Trinitrotoluene + 2 NADPH + 2 H+ <=> 4-Hydroxylamino-2,6-dinitrotoluene + 2 NADP+ + H2O (R08014, EC 1.-.-.-). Catalysed by N-ethylmaleimide reductase: SG35_010640.
* 2,4-Diamino-6-nitrotoluene <=> 2,4-Diamino-6-hydroxylaminotoluene (R08034, EC 1.12.99.6). Catalysed by hydrogenase large subunit: SG35_010250.
* Trinitrotoluene => 4-Hydroxylamino-2,6-dinitrotoluene. Trinitrotoluene + 2 NADH + 2 H+ <=> 4-Hydroxylamino-2,6-dinitrotoluene + 2 NAD+ + H2O (R08017, EC 1.-.-.-). Catalysed by N-ethylmaleimide reductase: SG35_010640.
* Trinitrotoluene => 2-Hydroxylamino-4,6-dinitrotoluene. Trinitrotoluene + 2 NADH + 2 H+ <=> 2-Hydroxylamino-4,6-dinitrotoluene + 2 NAD+ + H2O (R08042, EC 1.-.-.-). Catalysed by N-ethylmaleimide reductase: SG35_010640.
